Organism: Amborella trichopoda
Source: MapMan bin assignment (PLAZA 5.0)

Genes assigned to this bin (6):
ATR0684G195, ATR0684G218, ATR0598G287, ATR0684G182, ATR0598G209, ATR0680G073

MapMan bin: Redox homeostasis > ascorbate-based redox regulation > cyt-b561 electron shuttle hemoprotein (CYBASC)
Identifier: 10.5.5
Parent bin: Redox homeostasis > ascorbate-based redox regulation
